A KEGG organism pathway
Organism: Clostridium botulinum B1 Okra (Prokaryotes > Bacteria > Clostridia > Clostridium)
The steps and any description are KEGG's general ones. This genome's genes are matched to them by orthology.

Reactions:
* D-Ribose 5-phosphate + D-Glyceraldehyde 3-phosphate + L-Glutamine => Pyridoxal phosphate. D-Ribose 5-phosphate + D-Glyceraldehyde 3-phosphate + L-Glutamine <=> Pyridoxal phosphate + L-Glutamate + 3 H2O + Orthophosphate (R10089, EC 4.3.3.6). Catalysed by pyridoxal 5'-phosphate synthase pdxS subunit: CLD_1774.
* O-Phospho-4-hydroxy-L-threonine => 4-Hydroxy-L-threonine. O-Phospho-4-hydroxy-L-threonine + H2O <=> 4-Hydroxy-L-threonine + Orthophosphate (R05086, EC 4.2.3.1). Catalysed by threonine synthase: thrC (CLD_2917).
* Pyridoxal => Pyridoxal phosphate. ATP + Pyridoxal <=> ADP + Pyridoxal phosphate (R00174, EC 2.7.1.35). Catalysed by pyridoxine kinase: CLD_3149.
* Pyridoxine => Pyridoxine phosphate. ATP + Pyridoxine <=> ADP + Pyridoxine phosphate (R01909, EC 2.7.1.35). Catalysed by pyridoxine kinase: CLD_3149.
* Pyridoxamine => Pyridoxamine phosphate. ATP + Pyridoxamine <=> ADP + Pyridoxamine phosphate (R02493, EC 2.7.1.35). Catalysed by pyridoxine kinase: CLD_3149.

The pathway described above: Vitamin B6 metabolism - Clostridium botulinum B1 Okra
KEGG pathway cbb00750
Class: Metabolism > Metabolism of cofactors and vitamins
